Organism: Triticum aestivum
Source: MapMan bin assignment (PLAZA 5.0) (part 1 of 2)

Ribosome biogenesis (909):
LOC606342, LOC123112554, LOC123052533, TraesCS4B03G0037200, LOC123138078, LOC123113717, LOC123053318, LOC123111285, LOC123138269, LOC123104543, LOC123055236, LOC606341, LOC123149655, LOC123120900, LOC123044093, TraesCS1B03G1153700, LOC123064314, LOC123123267, LOC123111567, LOC123045410, LOC123102119, LOC123051812, LOC123063701, LOC123105484, LOC123044081,
LOC123136441, LOC123076737, LOC123095818, LOC123191071, LOC123182958, LOC123087401, LOC123183122, LOC123068729, LOC123071068, LOC123155974, TraesCS4A03G0917800, LOC100682485, TraesCS6A03G0605700, LOC123095678, LOC123093535, LOC123188531, LOC123110214, LOC123136275, LOC123085849, LOC123044037, LOC123117846, LOC123054535, LOC123187418, LOC123058638, TraesCS2A03G0987200,
LOC123122301, LOC123144808, LOC123097517, LOC123138117, LOC123187969, LOC123117457, LOC123152152, LOC123095587, LOC123068310, LOC123105893, TraesCS4D03G0690400, LOC123060594, LOC123167508, LOC123189163, LOC123044932, LOC123051654, LOC123086417, LOC123054809, LOC123112375, LOC123188799, LOC123078757, LOC123113810, LOC123064547, LOC123052708, LOC123053242,
LOC123087402, LOC123165644, LOC123098002, LOC123111046, LOC123065747, LOC123187217, LOC123157335, LOC123104109, LOC123149536, TraesCS4A03G0729400, LOC123088102, LOC123053093, LOC123067851, LOC123120459, LOC123144705, LOC123146086, LOC123159188, LOC123071130, LOC123120898, LOC123135524, LOC123137457, LOC123074922, LOC123051942, LOC123135959, LOC123080098,
LOC123071345, LOC606338, LOC123111568, LOC606394, LOC123119898, LOC123165905, LOC123096534, LOC123147344, LOC123165124, LOC123181456, LOC123144447, LOC123166236, LOC123164737, LOC123087819, TraesCS4D03G0209000, LOC123165250, LOC123130460, LOC123123063, LOC123084696, LOC123187508, LOC123120414, LOC123097498, TraesCS2D03G1024700, LOC123081012, LOC123122026,
LOC123079832, TraesCS1A03G0566700, LOC123104301, LOC123128859, LOC123066160, LOC542919, LOC123045266, LOC123087180, LOC123188847, LOC123126230, LOC123079681, LOC123111959, LOC542966, LOC123102726, LOC123045117, LOC123132234, LOC123086412, LOC125752051, LOC123098807, LOC123066934, LOC123191740, LOC123154721, LOC123051577, LOC123087878, LOC123090517,
LOC123090526, LOC123066767, LOC123164973, LOC123092417, LOC123187614, LOC123054845, LOC123085241, LOC123045473, LOC123121723, LOC123137490, LOC123110305, LOC123165056, LOC123088496, LOC606337, LOC123062616, LOC123121327, LOC123086290, LOC123085816, LOC123076739, TraesCS3D03G1145800, LOC123042186, LOC606334, LOC123051954, LOC123054002, LOC123190433,
LOC123137206, LOC123049045, LOC123144061, LOC123113525, LOC123052042, LOC123060774, LOC123051941, LOC123102523, LOC123046749, LOC123170190, LOC123147889, LOC123041802, TraesCS3B03G0078200, LOC123113650, LOC123091157, TraesCS5A03G0317800, LOC123168714, TraesCS7D03G0296700, LOC123190387, LOC123045396, LOC123187823, LOC123145365, LOC123149226, LOC123181738, LOC123122875,
LOC123170475, LOC123189664, LOC123071230, LOC123181103, LOC123127546, LOC123062541, LOC123166557, LOC123170310, LOC123165465, LOC123188497, LOC123087844, LOC123113679, LOC123079496, LOC123180189, LOC123139698, LOC123180399, LOC123128785, LOC123053243, LOC123052172, TraesCS5B03G0841500, LOC123059459, LOC123165450, LOC123149748, LOC123047436, LOC123054319,
LOC123043719, LOC123180238, LOC123062350, LOC123187517, LOC123051914, LOC543424, LOC123092014, LOC123103742, LOC123054607, LOC123052329, LOC123087151, LOC123187394, LOC543426, LOC123052964, TraesCS1D03G0942600, LOC123162399, LOC123137160, LOC123135971, LOC123144664, LOC123123169, LOC123189008, LOC123070537, LOC123054499, TraesCS3B03G0862200, LOC123103375,
LOC123160525, LOC123144380, LOC123145152, LOC123043838, LOC123133840, TraesCS5D03G0104100, LOC123139148, LOC123043723, LOC123112126, LOC123105405, LOC123062677, LOC123164840, LOC123167131, LOC123110702, LOC123071775, LOC123160470, LOC123044931, LOC123181158, LOC542913, LOC123168514, LOC123061720, LOC123063571, LOC123190354, TraesCS3A03G0725500, LOC123097893,
LOC123086038, LOC123092234, LOC123146005, LOC123061579, LOC123062360, LOC123111762, LOC123102117, LOC123190652, LOC123066768, LOC123078172, LOC123080755, TraesCS1A03G0969900, LOC123123065, TraesCS6B03G1156300, LOC123086958, LOC123058077, LOC123051498, LOC123156783, TraesCS5D03G0608300, LOC123113932, LOC123071170, LOC123044114, LOC123183425, LOC123044207, LOC123113585,
LOC123044699, TraesCS2B03G1205100, TraesCS3B03G0548900, LOC123102188, TraesCS7D03G0525000, LOC123115714, LOC123042080, LOC123188837, LOC123182833, LOC123131736, LOC543076, LOC123120506, LOC123086908, LOC123123313, LOC123044234, LOC123182264, LOC123098957, LOC123070576, LOC123041764, LOC123187216, LOC123116343, LOC123068231, LOC123077856, LOC123105504, LOC123122448,
LOC123077482, LOC123051995, LOC123128089, LOC123181274, LOC123054255, LOC123102707, LOC123190428, LOC123063705, LOC123188037, LOC123052121, LOC123166624, LOC123110830, TraesCS2D03G1019000, LOC123105403, LOC123051704, LOC123156961, LOC123043837, LOC123157267, LOC123051572, LOC123045935, LOC123046978, LOC123068189, LOC123046671, LOC542908, LOC123119374,
LOC123089272, TraesCS7A03G0779200, LOC123082585, LOC123157014, LOC123125780, LOC123142950, LOC123149124, LOC123044469, LOC123038864, TraesCS2B03G1353600, LOC123071373, LOC123157009, LOC123092623, LOC123087820, LOC123162195, TraesCS2B03G0125100, LOC123169239, LOC123151619, LOC123105272, TraesCS6A03G0508100, LOC123122084, LOC123051623, LOC123063429, LOC123190261, LOC123136157,
LOC123044162, LOC123112526, TraesCS7B03G0952400, LOC123165498, LOC123138960, LOC123079702, LOC123120333, LOC123103245, TraesCS7B03G0529600, LOC123181787, TraesCS7A03G0589300, LOC123066765, LOC123147547, LOC542915, LOC123187503, LOC123159959, LOC123070417, LOC123095787, LOC123077931, LOC123097525, LOC123159877, LOC123054569, LOC123119300, LOC123046413, LOC123110674,
LOC123120076, LOC123165071, LOC123165709, LOC123147454, TraesCS4A03G0176700, LOC123044729, LOC123091976, LOC123117083, LOC123114235, LOC123147891, LOC123044708, LOC123132390, LOC123150001, LOC123149016, LOC123159863, TraesCS6B03G0851200, LOC123052954, LOC123045742, LOC123098001, LOC123098986, LOC123070751, LOC123045280, LOC123093263, LOC123149033, LOC123119338,
LOC123189286, LOC123127734, LOC123156145, LOC123043745, LOC123142957, LOC542899, LOC123143463, LOC123090602, LOC123110881, TraesCS2A03G0612000, LOC123160638, TraesCS4A03G0176200, LOC123182079, LOC123143853, LOC123155917, LOC123060527, LOC123112799, LOC123175639, LOC123144859, LOC123045041, LOC123043764, LOC123168496, LOC123167100, LOC123051607, LOC123092704,
LOC123077935, LOC123103960, LOC123112187, LOC123095583, LOC123090627, LOC543436, LOC123148102, LOC123158655, LOC123123596, TraesCS3D03G1111700, LOC123127783, LOC123062909, LOC123190426, LOC123123100, LOC123093178, LOC123107573, LOC123086814, LOC123069181, LOC123188459, LOC123053102, LOC123071494, LOC123182535, LOC123137338, LOC123169837, LOC123110947,
LOC123067486, LOC123187844, LOC123099935, LOC123189145, LOC123097326, LOC123045697, LOC123137159, LOC123119711, LOC123187557, LOC123157862, LOC123098104, LOC123061845, LOC123188990, LOC123085612, LOC123166573, LOC123091639, LOC123090518, LOC123183015, LOC606336, LOC123085205, LOC123161787, LOC123062447, LOC123046122, LOC123119164, LOC123147139,
LOC123188035, LOC123131602, LOC123053083, LOC123121900, LOC123058845, LOC123170430, LOC123188641, LOC123187980, LOC123084911, LOC123043582, LOC123183000, LOC123145177, LOC123088168, LOC123104319, LOC123046228, LOC123096162, LOC123051453, LOC123046716, LOC123123361, TraesCS6A03G0944000, LOC123129037, TraesCS7D03G0361800, LOC123114190, LOC123157359, LOC123131777,
LOC123052112, LOC123055331, LOC542943, LOC123187710, LOC123123595, LOC542900, LOC123189892, LOC123170464, LOC123187542, LOC123079487, LOC123167020, LOC123159741, LOC123060232, LOC123164175, LOC123113170, LOC123137513, LOC123190147, LOC123143155, LOC123124192, LOC123114109, LOC123132018, LOC123168449, LOC123068185, LOC123102097, LOC123187822,
LOC123113190, LOC123069430, LOC123131946, LOC123151755, LOC123105643, LOC123128954, TraesCS2A03G1371400, LOC123145304, LOC123096027, LOC123091641, LOC123159498, LOC123093454, LOC123059066, LOC123044299, LOC123121722, LOC100682448, LOC123139362, LOC123068405, TraesCS4A03G0012600, LOC123122053, TraesCS7B03G1201500, LOC123067279, LOC123147728, LOC123189218, LOC123069427,
LOC123165446, LOC123157011, LOC123159620, TraesCS6A03G0636600, LOC542901, LOC123112334, LOC123046457, TraesCS5B03G0809500, LOC123157203, LOC606335, LOC123060415, LOC123151875, LOC123156978, LOC123144247, LOC123047031, LOC123044656, TraesCS5D03G1081400, LOC123189484, LOC123188481, LOC123145807, LOC123092859, LOC123102642, LOC123145049, LOC123135098, LOC123059443,
LOC123113572, TraesCS6A03G1002900, LOC123103083, LOC123072702, LOC123190429, LOC123070306, LOC123189514, LOC123052684, LOC123111097, LOC123156814, LOC123049766, LOC123135589, LOC123139921, TraesCS7D03G0582900, LOC123054571, TraesCS7A03G0608800, LOC542934, LOC123122102, LOC123137550, LOC123132643, LOC123164128, LOC123127759, LOC123044244, LOC123187794, LOC123165679,
LOC123157814, LOC123061096, LOC123111319, LOC123074740, LOC123046525, LOC123123676, LOC123079656, LOC123052789, LOC123114060, LOC123055371, TraesCS2A03G1075600, LOC123071125, LOC123104260, LOC123094848, LOC123122982, LOC123158121, LOC123062506, LOC123050134, LOC123092812, LOC123122713, LOC123103894, LOC123105175, LOC123093534, LOC123187796, LOC123155817,
LOC123087747, LOC123090810, TraesCS4A03G0041200, TraesCS5A03G0256200, LOC123108255, LOC123051912, LOC123113362, LOC123104805, LOC123096079, LOC123098674, LOC123181724, LOC123143951, LOC123086561, LOC123119830, LOC123128246, LOC123091064, LOC123043799, LOC123187941, LOC123096539, TraesCS5A03G0812000, LOC123103374, LOC123120091, LOC123052572, LOC123119279, LOC123079591,
LOC123045663, LOC123077234, LOC123046841, LOC123053538, LOC123135654, LOC123054463, LOC123111276, LOC123044067, LOC123121695, LOC123150917, LOC123140460, LOC123052587, LOC123167861, LOC123122306, LOC123123195, LOC123122608, LOC123092186, LOC123165277, LOC123103215, LOC123085977, LOC123180759, LOC123119278, LOC123119599, LOC123043620, LOC123112616,
TraesCS1A03G0969800, LOC123091632, LOC123182659, LOC123143102, LOC123128269, LOC123104899, LOC123061763, LOC123104263, LOC123137260, LOC123046594, LOC123127548, LOC542931, LOC123099696, LOC123143779, LOC123189432, LOC123059212, EIF6, LOC123145347, LOC123131923, LOC123144665, LOC123043386, LOC123102740, LOC123098376, TraesCS4A03G0454000, LOC123054568,
LOC123078860, LOC123103552, LOC123145928, TraesCS7D03G0746000, LOC123164685, LOC123139703, LOC123156517, LOC123160469, LOC123068941, LOC123129787, LOC123078978, LOC606333, LOC123051581, LOC123051964, LOC123157216, LOC123102096, LOC123103126, LOC123122691, LOC123105378, LOC542963, LOC123051703, LOC123180528, LOC123069341, LOC123129241, LOC123039393,
LOC543174, TraesCS2D03G1025000, LOC123094610, LOC123147979, LOC123149133, LOC123142823, LOC123120555, LOC123165613, TraesCS4B03G0246400, LOC123112524, LOC123190688, LOC123053115, LOC123053571, LOC123167182, LOC123189158, LOC123144805, LOC123044938, LOC123078946, LOC123039953, TraesCS1A03G0116400, TraesCS4A03G0768100, LOC123166385, LOC123156995, LOC123190591, LOC123071233,
LOC123044034, LOC543049, LOC123071316, LOC123121526, LOC123165192, LOC123067646, LOC606332, LOC123147809, LOC123046624, LOC123060844, LOC123189023, LOC123149609, LOC123102932, LOC123052083, LOC123060376, LOC123081947, LOC123098445, LOC123061882, LOC123111418, LOC123158034, LOC123062526, LOC123051258, LOC123187911, LOC123097243, TraesCS3B03G0527400,
LOC123190206, LOC123113676, LOC123114108, LOC123148792, LOC123138015, LOC123105612, LOC123110144, LOC123045417, LOC123166846, LOC123043940, LOC123105549, LOC123096408, LOC123144251, LOC123120178, TraesCS1B03G0321400, LOC123102029, LOC123060847, LOC123095791, LOC123156232, LOC123054306, LOC123091434, LOC123165068, LOC100873128, LOC123113088, LOC123158964,
LOC123133952, LOC123098143, LOC123123231, LOC123190882, LOC123079586, LOC606339, LOC123096533, LOC123144814, LOC123090784, LOC123142637, LOC123110227, LOC123146227, LOC123091017, LOC123159149, LOC123123597, LOC123104882, LOC123111433, LOC123160596, LOC123190327, LOC123136005, LOC123160802, LOC123053802, LOC123187833, LOC123151160, LOC123127603,
LOC123104893, LOC123180988, LOC123122029, LOC123188080, LOC123059770, LOC123139883, LOC123105270, LOC123045127, LOC123180955, LOC123123199, LOC123077703, LOC123187617, LOC123113181, LOC123147730, TraesCS6D03G0823100, LOC123187584, LOC123086419, LOC123051259, LOC123148639, LOC123154406, LOC123093407, LOC123098682, LOC123138742, TraesCS7A03G0377300, LOC123149015,
LOC123135399, LOC123180607, TraesCS4D03G0716700, LOC123069149, LOC123092703, LOC123150023, LOC123161902, LOC123168513, LOC123105779, LOC123053619, LOC123039392, LOC123062030, LOC123180979, LOC123079348, LOC123093708, LOC123144844, LOC123065360, LOC123074923, LOC123191404, LOC123102827, LOC123190462, LOC123148862, LOC123149423, LOC123164708, LOC123105436,
LOC123160359, LOC123046471, LOC123097511, LOC123043389, LOC123113859, LOC123182298, LOC123123461, LOC123041760, LOC123044296

Aminoacyl-tRNA synthetase activities (226):
LOC100270649, LOC123038267, LOC123038636, LOC123039186, LOC123039708, LOC123044043, LOC123044818, LOC123044836, LOC123044941, LOC123045023, LOC123045096, LOC123045344, LOC123045929, LOC123047160, LOC123047234, LOC123050526, LOC123051921, LOC123052467, LOC123052636, LOC123052811, LOC123052821, LOC123052937, LOC123053184, LOC123053630, LOC123053801,
LOC123054966, LOC123055034, LOC123059846, LOC123060089, LOC123060246, LOC123060407, LOC123060467, LOC123060576, LOC123060869, LOC123061078, LOC123062442, LOC123063035, LOC123064621, LOC123065933, LOC123067252, LOC123068258, LOC123068568, LOC123068754, LOC123068952, LOC123069018, LOC123069142, LOC123069667, LOC123070396, LOC123070641, LOC123071226,
LOC123071931, LOC123076824, LOC123077106, LOC123077261, LOC123077474, LOC123077540, LOC123077671, LOC123077968, LOC123078153, LOC123079054, LOC123079581, LOC123080244, LOC123082332, LOC123083971, LOC123084935, LOC123085031, LOC123085264, LOC123086285, LOC123087202, LOC123088115, LOC123088640, LOC123089941, LOC123090261, LOC123090755, LOC123091754,
LOC123092967, LOC123093021, LOC123093111, LOC123093467, LOC123094083, LOC123094223, LOC123094290, LOC123095773, LOC123095949, LOC123096740, LOC123098230, LOC123098306, LOC123098379, LOC123098747, LOC123102394, LOC123102628, LOC123102644, LOC123102682, LOC123103078, LOC123103284, LOC123103747, LOC123104598, LOC123104780, LOC123104879, LOC123104888,
LOC123105426, LOC123105604, LOC123107010, LOC123110323, LOC123110570, LOC123110812, LOC123110833, LOC123110861, LOC123111263, LOC123111474, LOC123111963, LOC123112165, LOC123112866, LOC123113064, LOC123113166, LOC123113175, LOC123113696, LOC123113910, LOC123114685, LOC123119359, LOC123119589, LOC123119736, LOC123119808, LOC123119833, LOC123119880,
LOC123120461, LOC123120631, LOC123121530, LOC123122368, LOC123122580, LOC123122687, LOC123122700, LOC123123224, LOC123125365, LOC123126274, LOC123127738, LOC123128519, LOC123128590, LOC123128611, LOC123130302, LOC123131026, LOC123131449, LOC123131902, LOC123132127, LOC123134057, LOC123134599, LOC123135241, LOC123135880, LOC123136147, LOC123137509,
LOC123138463, LOC123138489, LOC123139483, LOC123140811, LOC123143401, LOC123143409, LOC123143669, LOC123144861, LOC123145308, LOC123145713, LOC123145743, LOC123147402, LOC123148450, LOC123148994, LOC123149336, LOC123149530, LOC123150462, LOC123150933, LOC123151141, LOC123152033, LOC123153404, LOC123155529, LOC123156086, LOC123157170, LOC123157189,
LOC123159146, LOC123159543, LOC123159854, LOC123160057, LOC123163220, LOC123164622, LOC123164644, LOC123164712, LOC123165343, LOC123166188, LOC123167052, LOC123169058, LOC123169893, LOC123170395, LOC123173288, LOC123176774, LOC123177565, LOC123180473, LOC123180621, LOC123180972, LOC123181012, LOC123181183, LOC123181485, LOC123181590, LOC123181686,
LOC123182552, LOC123182885, LOC123187800, LOC123188687, LOC123188698, LOC123188866, LOC123189099, LOC123190817, LOC123190888, TraesCS1A03G0407200, TraesCS1A03G0847100, TraesCS1B03G0498600, TraesCS2A03G0515800, TraesCS3A03G0108500, TraesCS3A03G0696400, TraesCS3B03G0139300, TraesCS3B03G0468400, TraesCS5A03G0123200, TraesCS5B03G0134400, TraesCS6A03G0750900, TraesCS6B03G0266300, TraesCS6B03G0889700, TraesCS6B03G0900500, TraesCS7B03G0373500, TraesCS7D03G0186600,
TraesCS7D03G0931200

MRNA quality control (112):
LOC100125704 LOC123043472 LOC123044136 LOC123044375 LOC123044827 LOC123045534 LOC123046082 LOC123046250 LOC123046604 LOC123047004 LOC123047366 LOC123047409 LOC123051331 LOC123052015 LOC123052735 LOC123053380 LOC123053616 LOC123053966 LOC123054120 LOC123054472 LOC123054835 LOC123055162 LOC123055211 LOC123059327 LOC123061401
LOC123062049 LOC123063390 LOC123063510 LOC123064344 LOC123066048 LOC123070046 LOC123072613 LOC123075100 LOC123075574 LOC123078499 LOC123079160 LOC123080605 LOC123080804 LOC123082082 LOC123085354 LOC123085420 LOC123086003 LOC123087157 LOC123087161 LOC123087509 LOC123090803 LOC123090806 LOC123091050 LOC123092620 LOC123092690
LOC123095811 LOC123095813 LOC123097449 LOC123097929 LOC123097989 LOC123102560 LOC123103310 LOC123103420 LOC123104415 LOC123110751 LOC123111024 LOC123111500 LOC123112686 LOC123113865 LOC123114417 LOC123119741 LOC123120719 LOC123122178 LOC123123367 LOC123123953 LOC123127702 LOC123129082 LOC123129193 LOC123130325 LOC123131160

MapMan bin: Protein biosynthesis
Identifier: 17
Child terms with annotated genes: Protein biosynthesis > ribosome biogenesis (909); Protein biosynthesis > aminoacyl-tRNA synthetase activities (226); Protein biosynthesis > mRNA quality control (112); Protein biosynthesis > translation initiation (189); Protein biosynthesis > translation elongation (94); Protein biosynthesis > translation termination (9); Protein biosynthesis > organelle machinery (616)
